One carbon pool by folate - Maribellus comscasis
KEGG pathway mcos00670
Organism: Maribellus comscasis (Prokaryotes > Bacteria > Bacteroidota > Maribellus)
The steps and any description are KEGG's general ones. This genome's genes are matched to them by orthology.
Class: Metabolism > Metabolism of cofactors and vitamins

[C1-unit interconversion, prokaryotes (module M00140, partly present)]
1) Tetrahydrofolate <=> 5,10-Methylenetetrahydrofolate. 5,10-Methylenetetrahydrofolate + Glycine + H2O <=> Tetrahydrofolate + L-Serine (R00945, EC 2.1.2.1). Catalysed by glycine hydroxymethyltransferase: GM418_24515.
2) 5,10-Methylenetetrahydrofolate <=> 5,10-Methenyltetrahydrofolate. 5,10-Methylenetetrahydrofolate + NADP+ <=> 5,10-Methenyltetrahydrofolate + NADPH (R01220, EC 1.5.1.5). Catalysed by methylenetetrahydrofolate dehydrogenase (NADP+) / methenyltetrahydrofolate cyclohydrolase: folD (GM418_04450).
3) 5,10-Methenyltetrahydrofolate <=> 10-Formyltetrahydrofolate. 5,10-Methenyltetrahydrofolate + H2O <=> 10-Formyltetrahydrofolate + H+ (R01655, EC 3.5.4.9). Catalysed by methylenetetrahydrofolate dehydrogenase (NADP+) / methenyltetrahydrofolate cyclohydrolase: folD.
4) 10-Formyltetrahydrofolate <=> Tetrahydrofolate. Reaction R00943. No gene is listed for this step.

[Further reactions]
- 5-Methyltetrahydrofolate <=> Tetrahydrofolate. 5-Methyltetrahydrofolate + L-Homocysteine <=> Tetrahydrofolate + L-Methionine (R00946, EC 2.1.1.13). Catalysed by 5-methyltetrahydrofolate--homocysteine methyltransferase: metH (GM418_14065), GM418_15095.
- Tetrahydrofolate <=> 5,10-Methylenetetrahydrofolate. [Protein]-S8-aminomethyldihydrolipoyllysine + Tetrahydrofolate <=> Dihydrolipoylprotein + 5,10-Methylenetetrahydrofolate + Ammonia (R04125, EC 2.1.2.10). Catalysed by glycine cleavage system T protein (aminomethyltransferase): gcvT (GM418_04065).
- 5,10-Methylenetetrahydrofolate <=> Dihydrofolate. dUMP + 5,10-Methylenetetrahydrofolate <=> Dihydrofolate + dTMP (R02101, EC 2.1.1.45). Catalysed by thymidylate synthase: thyA (GM418_09505).
- Dihydrofolate <=> Tetrahydrofolate. Tetrahydrofolate + NAD+ <=> Dihydrofolate + NADH + H+ (R00936, EC 1.5.1.3). Catalysed by dihydrofolate reductase: GM418_09500.
- Dihydrofolate <=> Tetrahydrofolate. Tetrahydrofolate + NADP+ <=> Dihydrofolate + NADPH + H+ (R00939, EC 1.5.1.3). Catalysed by dihydrofolate reductase: GM418_09500.
- 5,10-Methylenetetrahydrofolate => 5-Methyltetrahydrofolate. 5-Methyltetrahydrofolate + NAD+ <=> 5,10-Methylenetetrahydrofolate + NADH + H+ (R07168, EC 1.5.1.54). Catalysed by methylenetetrahydrofolate reductase (NADH): metF (GM418_14060).
- 5,10-Methenyltetrahydrofolate => Folinic acid. Folinic acid <=> 5,10-Methenyltetrahydrofolate + H2O (R02300, EC 2.1.2.10). Catalysed by glycine cleavage system T protein (aminomethyltransferase): gcvT.
- 5,10-Methenyltetrahydrofolate <=> 5-Formiminotetrahydrofolate. 5-Formiminotetrahydrofolate + H+ <=> 5,10-Methenyltetrahydrofolate + Ammonia (R02302, EC 4.3.1.4). Catalysed by glutamate formiminotransferase / formiminotetrahydrofolate cyclodeaminase: ftcD (GM418_04415).
- 5-Formiminotetrahydrofolate <=> Tetrahydrofolate. 5-Formiminotetrahydrofolate + L-Glutamate <=> Tetrahydrofolate + N-Formimino-L-glutamate (R02287, EC 2.1.2.5). Catalysed by glutamate formiminotransferase / formiminotetrahydrofolate cyclodeaminase: ftcD.
- 5,10-Methenyltetrahydrofolate => Tetrahydrofolate. 5'-Phosphoribosylglycinamide + 5,10-Methenyltetrahydrofolate + H2O <=> 5'-Phosphoribosyl-N-formylglycinamide + Tetrahydrofolate (R04326, EC 2.1.2.2). Catalysed by phosphoribosylglycinamide formyltransferase 1: GM418_07135.
- Folinic acid => Tetrahydrofolate. Folinic acid + L-Glutamate <=> Tetrahydrofolate + N-Formyl-L-glutamate (R03189, EC 2.1.2.5). Catalysed by glutamate formiminotransferase / formiminotetrahydrofolate cyclodeaminase: ftcD.
- 10-Formyltetrahydrofolate => Tetrahydrofolate. 10-Formyltetrahydrofolate + H2O <=> Formate + Tetrahydrofolate (R00944, EC 3.5.1.10). Catalysed by formyltetrahydrofolate deformylase: purU (GM418_24010).
- 10-Formyltetrahydrofolate => Tetrahydrofolate. L-Methionyl-tRNA + 10-Formyltetrahydrofolate <=> Tetrahydrofolate + N-Formylmethionyl-tRNA (R03940, EC 2.1.2.9). Catalysed by methionyl-tRNA formyltransferase: GM418_22150.
- 10-Formyltetrahydrofolate <=> Tetrahydrofolate. 10-Formyltetrahydrofolate + 5'-Phosphoribosylglycinamide <=> Tetrahydrofolate + 5'-Phosphoribosyl-N-formylglycinamide (R04325, EC 2.1.2.2). Catalysed by phosphoribosylglycinamide formyltransferase 1: GM418_07135.
- 10-Formyltetrahydrofolate <=> Tetrahydrofolate. 10-Formyltetrahydrofolate + 1-(5'-Phosphoribosyl)-5-amino-4-imidazolecarboxamide <=> Tetrahydrofolate + 1-(5'-Phosphoribosyl)-5-formamido-4-imidazolecarboxamide (R04560, EC 2.1.2.3). Catalysed by phosphoribosylaminoimidazolecarboxamide formyltransferase / IMP cyclohydrolase: purH (GM418_15860).
- Folate => Tetrahydrofolate. Tetrahydrofolate + 2 NAD+ <=> Folate + 2 NADH + 2 H+ (R00937, EC 1.5.1.3). Catalysed by dihydrofolate reductase: GM418_09500.
- Folate => Tetrahydrofolate. Tetrahydrofolate + 2 NADP+ <=> Folate + 2 NADPH + 2 H+ (R00940, EC 1.5.1.3). Catalysed by dihydrofolate reductase: GM418_09500.
- Folate <=> Dihydrofolate. Dihydrofolate + NAD+ <=> Folate + NADH + H+ (R02235, EC 1.5.1.3). Catalysed by dihydrofolate reductase: GM418_09500.
- Folate <=> Dihydrofolate. Dihydrofolate + NADP+ <=> Folate + NADPH + H+ (R02236, EC 1.5.1.3). Catalysed by dihydrofolate reductase: GM418_09500.

[Modules complete in this genome]
- Tetrahydrofolate biosynthesis, GTP => THF (M00126)
- Cysteine biosynthesis, homocysteine + serine => cysteine (M00338)
- Glycine cleavage system (M00621)
